Organism: Encephalitozoon romaleae SJ-2008. Proteins placed by automatic annotation (unreviewed entries).

Other members. Genes: EROM_110740 (I6ZWB2)

Pathway: phosphatidylethanolamine biosynthesis (phospholipid metabolism) in Encephalitozoon romaleae SJ-2008.
